Protein homeostasis > protein quality control > ribosome-associated chaperone activities > NAC chaperone heterodimer
Arabidopsis thaliana, MapMan bin assignment (MapMan store resource 532)

Identifier: 19.1.2.1
Parent bin: Protein homeostasis > protein quality control > ribosome-associated chaperone activities
Child terms with annotated genes: Protein homeostasis > protein quality control > ribosome-associated chaperone activities > NAC chaperone heterodimer > subunit alpha (5); Protein homeostasis > protein quality control > ribosome-associated chaperone activities > NAC chaperone heterodimer > subunit beta (2)

Protein homeostasis > protein quality control > ribosome-associated chaperone activities > NAC chaperone heterodimer > subunit alpha (5):
- NACA5 (nascent polypeptide-associated complex subunit alpha-like protein 5)
- AT4G10480 (Nascent polypeptide-associated complex (NAC), alpha subunit family protein)
- NACA3 (nascent polypeptide-associated complex subunit alpha-like protein 3)
- NACA2 (nascent polypeptide-associated complex subunit alpha-like protein 2)
- AT3G12390 (Nascent polypeptide-associated complex (NAC), alpha subunit family protein)

Protein homeostasis > protein quality control > ribosome-associated chaperone activities > NAC chaperone heterodimer > subunit beta (2):
AT1G73230, BTF3
